Valine, leucine and isoleucine biosynthesis in Francisella cf. novicida (strain Fx1)
Subsystem of Path2Models BMID000000142770, a genome-scale metabolic model of Francisella cf. novicida (strain Fx1). It holds 23 reactions and 9 genes.
The model assigns no subsystems; reactions are grouped by the KEGG pathway of their KEGG reaction, so a group may be only a fragment of its pathway. Arrows are two-way because the pipeline did not curate directions.

1. R03898, EC 4.2.1.35
   H2O + citraconate(2-) ⇌ D-erythro-3-methylmalate(2-)  (intracellular)
   Genes: FNFX1_0050 or FNFX1_0051

2. (2R,3S)-3-methylmalate:NAD+ oxidoreductase, EC 1.1.1.85, 1.1.1.n5
   NADH(2-) + CO(2) + 2-oxobutanoate ⇌ D-erythro-3-methylmalate(2-) + NAD(+)  (intracellular)
   Genes: FNFX1_0049

3. 3-Isopropylmalate:NAD+ oxidoreductase, EC 1.1.1.85
   H(+) + NADH(2-) + (2S)-2-isopropyl-3-oxosuccinate(2-) ⇌ NAD(+) + (2R,3S)-3-isopropylmalate(2-)  (intracellular)
   Genes: FNFX1_0049

4. 3-Isopropylmalate hydro-lyase, EC 4.2.1.33
   (2R,3S)-3-isopropylmalate(2-) ⇌ 2-isopropylmaleate(2-) + H2O  (intracellular)
   Genes: FNFX1_0050 or FNFX1_0051

5. 2-Isopropylmalate hydro-lyase, EC 4.2.1.33
   (2S)-2-isopropylmalate(2-) ⇌ 2-isopropylmaleate(2-) + H2O  (intracellular)
   Genes: FNFX1_0050 or FNFX1_0051

6. L-leucine:NAD+ oxidoreductase (deaminating), EC 1.4.1.9
   H(+) + NADH(2-) + NH4(+) + 4-methyl-2-oxopentanoate ⇌ L-leucine zwitterion + H2O + NAD(+)  (intracellular)
   Genes: FNFX1_0053

7. L-Leucine:2-oxoglutarate aminotransferase, EC 2.6.1.42, 2.6.1.6, 2.6.1.67
   4-methyl-2-oxopentanoate + L-glutamate ⇌ L-leucine zwitterion + 2-oxoglutarate  (intracellular)
   Genes: FNFX1_0053

8. L-Valine:2-oxoglutarate aminotransferase, EC 2.6.1.42, 2.6.1.6
   3-methyl-2-oxobutanoate + L-glutamate ⇌ L-valine zwitterion + 2-oxoglutarate  (intracellular)
   Genes: FNFX1_0053

9. L-Isoleucine:2-oxoglutarate aminotransferase, EC 2.6.1.42, 2.6.1.67
   2-oxoglutarate + L-isoleucine zwitterion ⇌ (S)-3-methyl-2-oxovalerate + L-glutamate  (intracellular)
   Genes: FNFX1_0053

10. (R)-2,3-Dihydroxy-3-methylpentanoate hydro-lyase, EC 4.2.1.9
   H2O + (S)-3-methyl-2-oxovalerate ⇌ (2R,3R)-2,3-dihydroxy-3-methylpentanoate  (intracellular)
   Genes: FNFX1_1085

11. (R)-2,3-Dihydroxy-3-methylpentanoate:NADP+ oxidoreductase (isomerizing), EC 1.1.1.86
   H(+) + (R)-3-hydroxy-3-methyl-2-oxopentanoate + NADPH ⇌ (2R,3R)-2,3-dihydroxy-3-methylpentanoate + NADP(+)  (intracellular)
   Genes: FNFX1_1081

12. (R)-2,3-Dihydroxy-3-methylbutanoate:NADP+ oxidoreductase (isomerizing), EC 1.1.1.86
   H(+) + 3-hydroxy-3-methyl-2-oxobutanoate + NADPH ⇌ NADP(+) + 2,3-dihydroxy-3-methylbutanoate  (intracellular)
   Genes: FNFX1_1081

13. 2,3-Dihydroxy-3-methylbutanoate hydro-lyase, EC 4.2.1.9
   2,3-dihydroxy-3-methylbutanoate ⇌ H2O + 3-methyl-2-oxobutanoate  (intracellular)
   Genes: FNFX1_1085

14. acetyl-CoA:3-methyl-2-oxobutanoate C-acetyltransferase (thioester-hydrolysing, carboxymethyl-forming), EC 2.3.3.13, 4.1.3.12
   H2O + acetyl-CoA(4-) + 3-methyl-2-oxobutanoate ⇌ H(+) + CoA + (2S)-2-isopropylmalate(2-)  (intracellular)
   Genes: FNFX1_0052

15. L-Valine:pyruvate aminotransferase, EC 2.6.1.66
   3-methyl-2-oxobutanoate + L-alanine zwitterion ⇌ L-valine zwitterion + pyruvate  (intracellular)
   Genes: FNFX1_0053

16. pyruvate:2-oxobutanoate acetaldehydetransferase (decarboxylating), EC 2.2.1.6, 4.1.3.18
   H(+) + 2-oxobutanoate + pyruvate ⇌ (S)-2-hydroxy-2-ethyl-3-oxobutanoate + CO(2)  (intracellular)
   Genes: FNFX1_1082 or FNFX1_1083

17. (S)-2-Aceto-2-hydroxybutanoate:NADP+ oxidoreductase (isomerizing), EC 1.1.1.86, 5.4.99.3
   (S)-2-hydroxy-2-ethyl-3-oxobutanoate ⇌ (R)-3-hydroxy-3-methyl-2-oxopentanoate  (intracellular)
   Genes: FNFX1_1081

18. pyruvate:pyruvate acetaldehydetransferase (decarboxylating), EC 2.2.1.6, 4.1.3.18
   H(+) + 2 pyruvate ⇌ CO(2) + 2-acetyllactate  (intracellular)
   Genes: FNFX1_1082 or FNFX1_1083

19. 2-Acetolactate methylmutase, EC 1.1.1.86, 5.4.99.3
   3-hydroxy-3-methyl-2-oxobutanoate ⇌ 2-acetyllactate  (intracellular)
   Genes: FNFX1_1081

20. R01652, EC 1.1.1.85
   H(+) + (2S)-2-isopropyl-3-oxosuccinate(2-) ⇌ CO(2) + 4-methyl-2-oxopentanoate  (intracellular)
   Genes: FNFX1_0049

21. L-Valine:NAD+ oxidoreductase(deaminating), EC 1.4.1.23, 1.4.1.9
   H(+) + NADH(2-) + NH4(+) + 3-methyl-2-oxobutanoate ⇌ L-valine zwitterion + H2O + NAD(+)  (intracellular)
   Genes: FNFX1_0053

22. L-Isoleucine:NAD+ oxidoreductase(deaminating), EC 1.4.1.9
   H2O + L-isoleucine zwitterion + NAD(+) ⇌ H(+) + NADH(2-) + NH4(+) + (S)-3-methyl-2-oxovalerate  (intracellular)
   Genes: FNFX1_0053

23. (R)-2-Methylmalate hydro-lyase, EC 4.2.1.35
   H2O + citraconate(2-) ⇌ D-citramalate(2-)  (intracellular)
   Genes: FNFX1_0050 or FNFX1_0051